Leisingera sp. NJS204
=====================

Carbohydrate-active enzymes of this genome, by CAZy family (locus or protein name [GenBank protein]).
Taxonomy ID: 2508307
Lineage: cellular organisms; Bacteria; Pseudomonadati; Pseudomonadota; Alphaproteobacteria; Rhodobacterales; Roseobacteraceae; Leisingera; unclassified Leisingera
Glycoside Hydrolases (GH) in 21 proteins; GlycosylTransferases (GT) in 58 proteins; Carbohydrate Esterases (CE) in 2 proteins; Carbohydrate-Binding Modules (CBM) in 5 proteins

GH3
  ETW24_11690 (NagZ) [QAX29972.1]
GH16
  ETW24_22335 [QAX32127.1]
GH23
  ETW24_14585 [QAX30497.1]
  ETW24_23595 [QAX32352.1]
  ETW24_22965 [QAX32377.1]
  ETW24_10640 [QAX29789.1]
  ETW24_08795 [QAX29452.1]
  ETW24_16565 [QAX30851.1]
GH25
  ETW24_03545 [QAX28524.1]
GH102
  ETW24_20005 [QAX31484.1]
GH103
  ETW24_10710 [QAX29802.1]
  ETW24_20470 [QAX31563.1]
  ETW24_00635 [QAX28039.1]
  ETW24_07715 [QAX29247.1]
GH108
  ETW24_10165 [QAX29700.1]
  ETW24_19130 [QAX31320.1]
GH186
  ETW24_08375 [QAX29371.1]
GHnc
  ETW24_02015 [QAX28270.1]
  ETW24_23640 [QAX32436.1]
  ETW24_18690 [QAX31240.1]
  ETW24_10470 [QAX29756.1]
GT1
  ETW24_16295 [QAX31784.1]
  ETW24_16315 [QAX30803.1]
GT2
  ETW24_14325 [QAX30447.1]
  ETW24_22135 [QAX32090.1]
  ETW24_15340 [QAX30639.1]
  ETW24_08370 (MdoH) [QAX29370.1]
  ETW24_22360 [QAX32132.1]
  ETW24_22325 [QAX32125.1]
  ETW24_22380 [QAX32136.1]
  ETW24_22260 [QAX32161.1]
  ETW24_22115 [QAX32086.1]
  ETW24_22195 [QAX32101.1]
  ETW24_15005 [QAX30578.1]
  ETW24_06585 [QAX29050.1]
  ETW24_22355 [QAX32131.1]
  ETW24_22170 [QAX32096.1]
  ETW24_00075 [QAX27948.1]
  ETW24_14955 [QAX30568.1]
  ETW24_22375 [QAX32135.1]
  ETW24_22315 [QAX32123.1]
  ETW24_16425 [QAX30825.1]
  ETW24_14960 [QAX30569.1]
  ETW24_14980 [QAX30573.1]
GT4
  ETW24_22285 [QAX32117.1]
  ETW24_16300 [QAX30800.1]
  ETW24_22605 [QAX32187.1]
  ETW24_22050 [QAX32074.1]
  ETW24_15010 [QAX30579.1]
  ETW24_16305 [QAX30801.1]
  ETW24_12895 [QAX30185.1]
GT4+GT4
  ETW24_22585 [QAX32183.1]
GT14
  ETW24_19600 [QAX31406.1]
  ETW24_16830 [QAX30899.1]
GT19
  ETW24_08935 (LpxB) [QAX29473.1]
GT25
  ETW24_04090 [QAX28623.1]
GT26
  ETW24_14965 [QAX30570.1]
GT28
  ETW24_13165 [QAX30237.1]
GT30
  ETW24_18850 [QAX31271.1]
  ETW24_12890 [QAX30184.1]
GT32
  ETW24_17015 [QAX30934.1]
  ETW24_14265 [QAX30437.1]
GT41
  ETW24_10290 [QAX29723.1]
  ETW24_17540 [QAX31032.1]
GT51
  ETW24_16770 [QAX30888.1]
  ETW24_18405 (PbpC) [QAX31803.1]
  ETW24_07655 [QAX29236.1]
  ETW24_19515 [QAX31390.1]
GT89
  ETW24_22400 [QAX32140.1]
GT107+GT107
  ETW24_13700 [QAX30338.1]
GT119
  ETW24_01990 (RodA) [QAX28265.1]
  ETW24_13170 (FtsW) [QAX30238.1]
GTnc
  ETW24_14270 [QAX30438.1]
  ETW24_22465 [QAX32152.1]
  ETW24_12435 [QAX30100.1]
  ETW24_19610 [QAX31407.1]
  ETW24_22310 [QAX32122.1]
  ETW24_00695 [QAX28050.1]
  ETW24_19605 [QAX31814.1]
CE4
  ETW24_21925 (PuuE) [QAX32045.1]
CE11
  ETW24_13125 [QAX30229.1]
CBM50
  ETW24_14835 [QAX30547.1]
  ETW24_14840 [QAX30548.1]
  ETW24_12555 [QAX30121.1]
  ETW24_10910 [QAX29840.1]
CBM51
  ETW24_22755 [QAX32214.1]